Hydrogen sulfide biosynthesis in Shimia thalassica

Class: Sulfur metabolism. Proteins placed by automatic annotation (unreviewed entries).

Sub-pathway: sulfite from sulfate
Step 1 of 3: sulfate adenylyltransferase (EC 2.7.7.4); adenylyl-sulfate kinase (EC 2.7.1.25). Genes: cysC (PH7735_00546, A0A0P1IB73)
  sulfate + ATP + H(+) = adenosine 5'-phosphosulfate + diphosphate [RHEA:18133]
  adenosine 5'-phosphosulfate + ATP = 3'-phosphoadenylyl sulfate + ADP + H(+) [RHEA:24152]
